# Pentose phosphate pathway - Roseateles sp. DAIF2
KEGG pathway kia00030
Organism: Roseateles sp. DAIF2 (Prokaryotes > Bacteria > Betaproteobacteria > Roseateles)
Genes are placed on KEGG's reference pathway by orthology. The organism may not use every step.
Class: Metabolism > Carbohydrate metabolism

The pentose phosphate pathway is a process of glucose turnover that produces NADPH as reducing equivalents and pentoses as essential parts of nucleotides. There are two different phases in the pathway. One is irreversible oxidative phase in which glucose-6P is converted to ribulose-5P by oxidative decarboxylation, and NADPH is generated. The other is reversible non-oxidative phase in which phosphorylated sugars are interconverted to generate xylulose-5P, ribulose-5P, and ribose-5P. Phosphoribosyl pyrophosphate (PRPP) formed from ribose-5P is an activated compound used in the biosynthesis of histidine and purine/pyrimidine nucleotides. This pathway map also shows the Entner-Doudoroff pathway where 6-P-gluconate is dehydrated and then cleaved into pyruvate and glyceraldehyde-3P.

## Pentose phosphate pathway, non-oxidative phase, fructose-6P => ribose-5P (module M00007, complete in this genome)
1. D-Fructose 6-phosphate + D-Glyceraldehyde 3-phosphate <=> D-Erythrose 4-phosphate + D-Xylulose 5-phosphate (R01067, EC 2.2.1.1). Catalysed by transketolase: G8A07_07205, G8A07_07210, tkt (G8A07_25420).
2. D-Erythrose 4-phosphate + D-Fructose 6-phosphate <=> Sedoheptulose 7-phosphate + D-Glyceraldehyde 3-phosphate. Sedoheptulose 7-phosphate + D-Glyceraldehyde 3-phosphate <=> D-Erythrose 4-phosphate + D-Fructose 6-phosphate (R08575, EC 2.2.1.2). Catalysed by transaldolase: tal (G8A07_06165).
3. Sedoheptulose 7-phosphate + D-Glyceraldehyde 3-phosphate <=> D-Ribose 5-phosphate + D-Xylulose 5-phosphate (R01641, EC 2.2.1.1). Catalysed by transketolase: G8A07_07205, G8A07_07210, tkt.
4. D-Xylulose 5-phosphate <=> D-Ribulose 5-phosphate. D-Ribulose 5-phosphate <=> D-Xylulose 5-phosphate (R01529, EC 5.1.3.1). Catalysed by ribulose-phosphate 3-epimerase: rpe (G8A07_03630).
5. D-Ribulose 5-phosphate <=> D-Ribose 5-phosphate. D-Ribose 5-phosphate <=> D-Ribulose 5-phosphate (R01056, EC 5.3.1.6). Catalysed by ribose 5-phosphate isomerase A: rpiA (G8A07_16745).

## Pentose phosphate pathway (Pentose phosphate cycle) (module M00004, partly present)
1. beta-D-Glucose 6-phosphate => D-Glucono-1,5-lactone 6-phosphate. beta-D-Glucose 6-phosphate + NADP+ <=> D-Glucono-1,5-lactone 6-phosphate + NADPH + H+ (R02736, EC 1.1.1.363, 1.1.1.49). Catalysed by glucose-6-phosphate 1-dehydrogenase: zwf (G8A07_06160). Alternatively: beta-D-Glucose 6-phosphate + NAD+ <=> D-Glucono-1,5-lactone 6-phosphate + NADH + H+ (R10907, EC 1.1.1.363). Catalysed by glucose-6-phosphate 1-dehydrogenase: zwf.
2. D-Glucono-1,5-lactone 6-phosphate => 6-Phospho-D-gluconate. Reaction R02035. No gene is listed for this step.
3. 6-Phospho-D-gluconate => D-Ribulose 5-phosphate. 6-Phospho-D-gluconate + NADP+ <=> D-Ribulose 5-phosphate + CO2 + NADPH + H+ (R01528, EC 1.1.1.44). Catalysed by 6-phosphogluconate dehydrogenase: gnd (G8A07_05875). Alternatively: 6-Phospho-D-gluconate + NAD+ <=> D-Ribulose 5-phosphate + CO2 + NADH + H+ (R10221, EC 1.1.1.343). Catalysed by 6-phosphogluconate dehydrogenase: gnd.
4. D-Ribulose 5-phosphate <=> D-Xylulose 5-phosphate. Reaction R01529 (rpe), as in step 4 of module M00007.
5. From the product of step 3: D-Ribulose 5-phosphate <=> D-Ribose 5-phosphate. Reaction R01056 (rpiA), as in step 5 of module M00007.
6. D-Ribose 5-phosphate + D-Xylulose 5-phosphate <=> Sedoheptulose 7-phosphate + D-Glyceraldehyde 3-phosphate. Reaction R01641 (G8A07_07205, G8A07_07210, tkt), as in step 3 of module M00007.
7. Sedoheptulose 7-phosphate + D-Glyceraldehyde 3-phosphate <=> D-Erythrose 4-phosphate + D-Fructose 6-phosphate. Reaction R08575 (tal), as in step 2 of module M00007.
8. D-Erythrose 4-phosphate + D-Xylulose 5-phosphate <=> D-Fructose 6-phosphate + D-Glyceraldehyde 3-phosphate. Reaction R01067 (G8A07_07205, G8A07_07210, tkt), as in step 1 of module M00007.
9. D-Fructose 6-phosphate <=> alpha-D-Glucose 6-phosphate. alpha-D-Glucose 6-phosphate <=> D-Fructose 6-phosphate (R13199, EC 5.3.1.9). Catalysed by glucose-6-phosphate isomerase: pgi (G8A07_06170).
10. alpha-D-Glucose 6-phosphate <=> beta-D-Glucose 6-phosphate (R02739, EC 5.3.1.9). Catalysed by glucose-6-phosphate isomerase: pgi.

## Entner-Doudoroff pathway, glucose-6P => glyceraldehyde-3P + pyruvate (module M00008, partly present)
1. beta-D-Glucose 6-phosphate => D-Glucono-1,5-lactone 6-phosphate. Reaction R02736 (zwf), as in step 1 of module M00004.
2. D-Glucono-1,5-lactone 6-phosphate => 6-Phospho-D-gluconate. Reaction R02035. No gene is listed for this step.
3. 6-Phospho-D-gluconate => 2-Dehydro-3-deoxy-6-phospho-D-gluconate. 6-Phospho-D-gluconate <=> 2-Dehydro-3-deoxy-6-phospho-D-gluconate + H2O (R02036, EC 4.2.1.12). Catalysed by phosphogluconate dehydratase: G8A07_13690.
4. 2-Dehydro-3-deoxy-6-phospho-D-gluconate <=> D-Glyceraldehyde 3-phosphate + Pyruvate (R05605, EC 4.1.2.14). Catalysed by 2-dehydro-3-deoxyphosphogluconate aldolase / (4S)-4-hydroxy-2-oxoglutarate aldolase: G8A07_13695.

## Formaldehyde assimilation, ribulose monophosphate pathway (module M00345, partly present)
1. D-Ribulose 5-phosphate + Formaldehyde <=> D-arabino-Hex-3-ulose 6-phosphate. Reaction R05338. No gene is listed for this step.
2. D-arabino-Hex-3-ulose 6-phosphate <=> D-Fructose 6-phosphate. Reaction R05339. No gene is listed for this step.
3. D-Fructose 6-phosphate => D-Fructose 1,6-bisphosphate. ATP + D-Fructose 6-phosphate <=> ADP + D-Fructose 1,6-bisphosphate (R00756, EC 2.7.1.11). Catalysed by 6-phosphofructokinase 1: G8A07_11490; ATP-dependent phosphofructokinase / diphosphate-dependent phosphofructokinase: G8A07_23670.
4. D-Fructose 1,6-bisphosphate <=> D-Glyceraldehyde 3-phosphate. D-Fructose 1,6-bisphosphate <=> Glycerone phosphate + D-Glyceraldehyde 3-phosphate (R01068, EC 4.1.2.13). Catalysed by fructose-bisphosphate aldolase, class II: G8A07_04695.

## Further reactions
D-Ribose 5-phosphate <=> 5-Phospho-alpha-D-ribose 1-diphosphate. ATP + D-Ribose 5-phosphate <=> AMP + 5-Phospho-alpha-D-ribose 1-diphosphate (R01049, EC 2.7.6.1). Catalysed by ribose-phosphate pyrophosphokinase: G8A07_22555.
2-Dehydro-3-deoxy-D-gluconate => 2-Dehydro-3-deoxy-6-phospho-D-gluconate. ATP + 2-Dehydro-3-deoxy-D-gluconate <=> ADP + 2-Dehydro-3-deoxy-6-phospho-D-gluconate (R01541, EC 2.7.1.45). Catalysed by 2-dehydro-3-deoxygluconokinase: G8A07_09015.
6-Phospho-D-gluconate => 6-Phospho-2-dehydro-D-gluconate. 6-Phospho-D-gluconate + NAD+ <=> 6-Phospho-2-dehydro-D-gluconate + NADH + H+ (R02032, EC 1.1.1.43). Catalysed by phosphogluconate 2-dehydrogenase: G8A07_09020.
6-Phospho-D-gluconate => 6-Phospho-2-dehydro-D-gluconate. 6-Phospho-D-gluconate + NADP+ <=> 6-Phospho-2-dehydro-D-gluconate + NADPH + H+ (R02034, EC 1.1.1.43). Catalysed by phosphogluconate 2-dehydrogenase: G8A07_09020.
D-Fructose 6-phosphate <=> D-Fructose 1,6-bisphosphate. Diphosphate + D-Fructose 6-phosphate <=> Orthophosphate + D-Fructose 1,6-bisphosphate (R00764, EC 2.7.1.90). Catalysed by ATP-dependent phosphofructokinase / diphosphate-dependent phosphofructokinase: G8A07_23670.
D-Fructose 1,6-bisphosphate => D-Fructose 6-phosphate. D-Fructose 1,6-bisphosphate + H2O <=> D-Fructose 6-phosphate + Orthophosphate (R00762, EC 3.1.3.11). Catalysed by fructose-1,6-bisphosphatase I: G8A07_08285.
alpha-D-Glucose 6-phosphate <=> beta-D-Fructose 6-phosphate (R02740, EC 5.3.1.9). Catalysed by glucose-6-phosphate isomerase: pgi.
D-Gluconic acid => 6-Phospho-D-gluconate. ATP + D-Gluconic acid <=> ADP + 6-Phospho-D-gluconate (R01737, EC 2.7.1.12). Catalysed by gluconokinase: G8A07_15860.
D-Gluconic acid <=> 2-Keto-D-gluconic acid. D-Gluconic acid + NADP+ <=> 2-Keto-D-gluconic acid + NADPH + H+ (R01739, EC 1.1.1.215). Catalysed by glyoxylate/hydroxypyruvate/2-ketogluconate reductase: G8A07_07760.
D-Glycerate => 2-Phospho-D-glycerate. D-Glycerate + ATP <=> 2-Phospho-D-glycerate + ADP (R08572, EC 2.7.1.165). Catalysed by glycerate 2-kinase: G8A07_07470.
D-Ribose <=> D-Ribose 5-phosphate. ATP + D-Ribose <=> ADP + D-Ribose 5-phosphate (R01051, EC 2.7.1.15). Catalysed by ribokinase: rbsK (G8A07_12925).
2-Deoxy-D-ribose 5-phosphate <=> D-Glyceraldehyde 3-phosphate. 2-Deoxy-D-ribose 5-phosphate <=> D-Glyceraldehyde 3-phosphate + Acetaldehyde (R01066, EC 4.1.2.4). Catalysed by deoxyribose-phosphate aldolase: deoC (G8A07_16885).
Deoxyribose <=> 2-Deoxy-D-ribose 5-phosphate. 2-Deoxy-D-ribose 5-phosphate + ADP <=> Deoxyribose + ATP (R02750, EC 2.7.1.15). Catalysed by ribokinase: rbsK.

## Modules complete in this genome
PRPP biosynthesis, ribose-5P => PRPP (M00005)
Pentose phosphate pathway, non-oxidative phase, fructose-6P => ribose-5P (M00007)
